Fructose and mannose metabolism - Salmonella sp. SSDFZ69
KEGG pathway salz00051
Organism: Salmonella sp. SSDFZ69 (Prokaryotes > Bacteria > Enterobacteria > Salmonella)
Derived from the reference map by orthology, which does not show that the pathway is active here.
Class: Metabolism > Carbohydrate metabolism

[GDP-Man biosynthesis, Fru-6P => GDP-Man (module M01000, complete in this genome)]
1) D-Fructose 6-phosphate <=> D-Mannose 6-phosphate. D-Mannose 6-phosphate <=> D-Fructose 6-phosphate (R00772, EC 5.3.1.8). Catalysed by mannose-6-phosphate isomerase: EOS98_12115.
2) D-Mannose 6-phosphate <=> D-Mannose 1-phosphate (R01818, EC 5.4.2.8). Catalysed by phosphomannomutase: EOS98_08455, EOS98_08575.
3) D-Mannose 1-phosphate => GDP-mannose. GTP + D-Mannose 1-phosphate <=> Diphosphate + GDP-mannose (R00885, EC 2.7.7.13). Catalysed by mannose-1-phosphate guanylyltransferase: EOS98_08450, EOS98_08570.

[GDP-L-Fuc biosynthesis, GDP-Man => GDP-L-Fuc (module M01016, complete in this genome)]
1) GDP-mannose => GDP-4-dehydro-6-deoxy-D-mannose. GDP-mannose <=> GDP-4-dehydro-6-deoxy-D-mannose + H2O (R00888, EC 4.2.1.47). Catalysed by GDPmannose 4,6-dehydratase: gmd (EOS98_08430).
2) GDP-4-dehydro-6-deoxy-D-mannose => GDP-L-fucose. GDP-L-fucose + NADP+ <=> GDP-4-dehydro-6-deoxy-D-mannose + NADPH + H+ (R05692, EC 1.1.1.271). Catalysed by GDP-L-fucose synthase: EOS98_08435.

[Further reactions]
- D-Fructose => D-Fructose 6-phosphate. ATP + D-Fructose <=> ADP + D-Fructose 6-phosphate (R00760, EC 2.7.1.4). Catalysed by fructokinase: EOS98_17140.
- D-Fructose 6-phosphate => D-Fructose 1,6-bisphosphate. ATP + D-Fructose 6-phosphate <=> ADP + D-Fructose 1,6-bisphosphate (R00756, EC 2.7.1.11). Catalysed by 6-phosphofructokinase 1: EOS98_22000; 6-phosphofructokinase 2: pfkB (EOS98_12835).
- D-Fructose 1,6-bisphosphate => D-Fructose 6-phosphate. D-Fructose 1,6-bisphosphate + H2O <=> D-Fructose 6-phosphate + Orthophosphate (R00762, EC 3.1.3.11). Catalysed by fructose-1,6-bisphosphatase II: glpX (EOS98_21885); fructose-1,6-bisphosphatase I: EOS98_20160.
- D-Fructose 1,6-bisphosphate <=> D-Glyceraldehyde 3-phosphate. D-Fructose 1,6-bisphosphate <=> Glycerone phosphate + D-Glyceraldehyde 3-phosphate (R01068, EC 4.1.2.13). Catalysed by fructose-bisphosphate aldolase, class II: EOS98_04035; fructose-bisphosphate aldolase, class I: EOS98_08265.
- D-Glyceraldehyde 3-phosphate <=> Glycerone phosphate (R01015, EC 5.3.1.1). Catalysed by triosephosphate isomerase (TIM): EOS98_21905.
- D-Fructose 1-phosphate <=> Glycerone phosphate + D-Glyceraldehyde (R02568, EC 4.1.2.13). Catalysed by fructose-bisphosphate aldolase, class II: EOS98_04035; fructose-bisphosphate aldolase, class I: EOS98_08265.
- D-Fructose 1-phosphate => D-Fructose 1,6-bisphosphate. ATP + D-Fructose 1-phosphate <=> ADP + D-Fructose 1,6-bisphosphate (R13203, EC 2.7.1.56). Catalysed by 1-phosphofructokinase: EOS98_07935.
- D-Fructose => D-Fructose 1-phosphate. Protein N(pi)-phospho-L-histidine + D-Fructose <=> Protein histidine + D-Fructose 1-phosphate (R03232, EC 2.7.1.202). Catalysed by fructose PTS system EIIBC or EIIC component: EOS98_07940, EOS98_23060.
- D-Mannose => D-Mannose 6-phosphate. Protein N(pi)-phospho-L-histidine + D-Mannose <=> Protein histidine + D-Mannose 6-phosphate (R02630, EC 2.7.1.191). Catalysed by mannose PTS system EIIAB component: EOS98_10070; mannose PTS system EIIC component: EOS98_10065; mannose PTS system EIID component: EOS98_10060, EOS98_20680.
- 2-(alpha-D-Mannosyl)-3-phosphoglycerate => 2-O-(alpha-D-Mannosyl)-D-glycerate. 2-(alpha-D-Mannosyl)-3-phosphoglycerate + H2O <=> 2-O-(alpha-D-Mannosyl)-D-glycerate + Orthophosphate (R05790, EC 3.1.3.70). Catalysed by mannosyl-3-phosphoglycerate phosphatase: EOS98_09185.
- L-Rhamnose <=> L-Rhamnulose (R02437, EC 5.3.1.14). Catalysed by L-rhamnose isomerase: rhaA (EOS98_22080).
- L-Rhamnulose => L-Rhamnulose 1-phosphate. ATP + L-Rhamnulose <=> ADP + L-Rhamnulose 1-phosphate (R03014, EC 2.7.1.5). Catalysed by rhamnulokinase: EOS98_22075.
- L-Rhamnulose 1-phosphate => (S)-Lactaldehyde + Glycerone phosphate. L-Rhamnulose 1-phosphate <=> Glycerone phosphate + (S)-Lactaldehyde (R02263, EC 4.1.2.19). Catalysed by rhamnulose-1-phosphate aldolase: EOS98_22085.
- D-Sorbitol <=> D-Fructose. D-Sorbitol + NAD+ <=> D-Fructose + NADH + H+ (R00875, EC 1.1.1.14). Catalysed by L-iditol 2-dehydrogenase: EOS98_20675, EOS98_20665.
- alpha-D-Glucose <=> D-Fructose (R00878, EC 5.3.1.5). Catalysed by xylose isomerase: xylA (EOS98_00950).
- D-Sorbitol => Sorbitol 6-phosphate. Protein N(pi)-phospho-L-histidine + D-Sorbitol <=> Protein histidine + Sorbitol 6-phosphate (R05820, EC 2.7.1.198). Catalysed by glucitol/sorbitol PTS system EIIA component: EOS98_05335; glucitol/sorbitol PTS system EIIB component: srlE (EOS98_05340); glucitol/sorbitol PTS system EIIC component: srlA (EOS98_05345).
- Sorbitol 6-phosphate <=> D-Fructose 6-phosphate. Sorbitol 6-phosphate + NAD+ <=> D-Fructose 6-phosphate + NADH + H+ (R07133, EC 1.1.1.140). Catalysed by sorbitol-6-phosphate 2-dehydrogenase: EOS98_05330.
- L-Fucose <=> L-Fuculose (R03163, EC 5.3.1.25, 5.3.1.3). Catalysed by L-fucose/D-arabinose isomerase: fucI (EOS98_04550).
- L-Fuculose => L-Fuculose 1-phosphate. ATP + L-Fuculose <=> ADP + L-Fuculose 1-phosphate (R03241, EC 2.7.1.51). Catalysed by L-fuculokinase: EOS98_04545.
- L-Fuculose 1-phosphate => (S)-Lactaldehyde + Glycerone phosphate. L-Fuculose 1-phosphate <=> Glycerone phosphate + (S)-Lactaldehyde (R02262, EC 4.1.2.17). Catalysed by L-fuculose-phosphate aldolase: fucA (EOS98_04560).
- D-Allulose 6-phosphate <=> D-Fructose 6-phosphate (R09031, EC 5.1.3.-). Catalysed by D-allulose-6-phosphate 3-epimerase: EOS98_20660.
- D-Mannitol 1-phosphate <=> D-Fructose 6-phosphate. D-Mannitol 1-phosphate + NAD+ <=> D-Fructose 6-phosphate + NADH + H+ (R00758, EC 1.1.1.17). Catalysed by mannitol-1-phosphate 5-dehydrogenase: EOS98_00805.
- D-Mannitol 1-phosphate <=> Mannitol. D-Mannitol 1-phosphate + H2O <=> Mannitol + Orthophosphate (R02167, EC 3.1.3.22). Catalysed by mannitol-1-/sugar-/sorbitol-6-phosphatase: EOS98_07355; mannitol-1-/sugar-/sorbitol-6-/2-deoxyglucose-6-phosphatase: hxpB (EOS98_12855).
- Mannitol => D-Mannitol 1-phosphate. Protein N(pi)-phospho-L-histidine + Mannitol <=> Protein histidine + D-Mannitol 1-phosphate (R02704, EC 2.7.1.197). Catalysed by mannitol PTS system EIICBA or EIICB component: EOS98_00810.

[Modules complete in this genome]
- GDP-L-Fuc biosynthesis, GDP-Man => GDP-L-Fuc (M01016)
- GDP-Man biosynthesis, Fru-6P => GDP-Man (M01000)
